EMBL GEMs Mannheimia haemolytica M42548: Citric Acid Cycle
Organism: Mannheimia haemolytica M42548
12 reactions and 14 genes.
The model file names no subsystems; reactions are grouped by the subsystem or pathway that their identifiers have in BiGG, VMH, KEGG or MetaCyc, so a group may be only a fragment of its pathway.

- Fumarate + Menaquinol 8 → Menaquinone 8 + Succinate in the cytosol. Fumarate reductase, encoded by frdA [WP_006249860_1] and frdC [WP_006249862_1] and frdD [WP_006249863_1] and CKG22_RS00735 [WP_006251158_1].
- ATP + CoA + Succinate ⇌ ADP + Phosphate + Succinyl-CoA in the cytosol. Succinyl-CoA synthetase (ADP-forming) (EC 6.2.1.5), encoded by sucC [WP_006249165_1] and sucD [WP_006249166_1].
- 2-Demethylmenaquinol 8 + Fumarate → 2-Demethylmenaquinone 8 + Succinate in the cytosol. Fumarate reductase (EC 1.3.99.1), encoded by frdA [WP_006249860_1] and frdC [WP_006249862_1] and frdD [WP_006249863_1] and CKG22_RS00735 [WP_006251158_1].
- Fumarate + H2O ⇌ L-Malate in the cytosol. Fumarase (EC 4.2.1.2), encoded by fumC [WP_006251164_1].
- L-Malate + NAD+ ⇌ H+ + NADH + Oxaloacetate in the cytosol. Malate dehydrogenase (EC 1.1.1.37), encoded by mdh [WP_006249596_1].
- Acetyl-CoA + H2O + Oxaloacetate → Citrate + CoA + H+ in the cytosol. Citrate synthase (EC 2.3.3.3), encoded by CKG22_RS07225 [WP_006248616_1].
- Citrate ⇌ Isocitrate in the cytosol. Aconitase (EC 4.2.1.3), encoded by acnB [WP_006253432_1].
- Cis-Aconitate + H2O ⇌ Isocitrate in the cytosol. Aconitase (half-reaction B, Isocitrate hydro-lyase) (EC 4.2.1.3), encoded by acnB [WP_006253432_1].
- Isocitrate + NADP+ ⇌ 2-Oxoglutarate + CO2 + NADPH in the cytosol. Isocitrate dehydrogenase (NADP) (EC 1.1.1.42), encoded by icd [WP_006253433_1].
- 2-Oxoglutarate + CoA + NAD+ → CO2 + NADH + Succinyl-CoA in the cytosol. 2-Oxogluterate dehydrogenase (EC 2.3.1.61), encoded by sucA [WP_006249163_1] and odhB [WP_006249164_1] and lpdA [WP_006250214_1].
- 2-Oxoglutarate + H+ → CO2 + Succinic semialdehyde in the cytosol. 2 oxoglutarate decarboxylase (EC 4.1.1.71), no gene assigned.
- Citrate ⇌ Cis-Aconitate + H2O in the cytosol. Aconitase (half-reaction A, Citrate hydro-lyase) (EC 4.2.1.3), encoded by acnB [WP_006253432_1].